UMP biosynthesis via de novo pathway in Saccharicrinis carchari

Class: Pyrimidine metabolism. Proteins placed by automatic annotation (unreviewed entries).

Sub-pathway: (S)-dihydroorotate from bicarbonate
Step 1 of 3: carbamoyl-phosphate synthase (glutamine-hydrolyzing) (EC 6.3.5.5); glutaminase (EC 3.5.1.2). Genes: carA (SAMN06265379_104270, A0A521D5P6)
  hydrogencarbonate + L-glutamine + 2 ATP + H2O = carbamoyl phosphate + L-glutamate + 2 ADP + phosphate + 2 H(+) [RHEA:18633]
  L-glutamine + H2O = L-glutamate + NH4(+) [RHEA:15889]
Step 2 of 3: aspartate carbamoyltransferase (EC 2.1.3.2). Genes: pyrB (SAMN06265379_10746, A0A521DYN2)
  carbamoyl phosphate + L-aspartate = N-carbamoyl-L-aspartate + phosphate + H(+) [RHEA:20013]

Sub-pathway: UMP from orotate
Step 1 of 2: orotate phosphoribosyltransferase (EC 2.4.2.10). Genes: pyrE (SAMN06265379_11136, A0A521EU01)
  orotidine 5'-phosphate + diphosphate = orotate + 5-phospho-alpha-D-ribose 1-diphosphate [RHEA:10380]
Step 2 of 2: orotidine-5'-phosphate decarboxylase (EC 4.1.1.23). Genes: pyrF (SAMN06265379_102200, A0A521BY48)
  orotidine 5'-phosphate + H(+) = UMP + CO2 [RHEA:11596]

Not placed at a step:
Member. Genes: pyrD (SAMN06265379_101428, A0A521AV28)
  (S)-dihydroorotate + A = orotate + AH2 [RHEA:18073]
Member: dihydrouracil dehydrogenase (NAD(+)) (EC 1.3.1.1). Genes: SAMN06265379_102308 (A0A521C3G1), SAMN06265379_10661 (A0A521DQ60)
  5,6-dihydrouracil + NAD(+) = uracil + NADH + H(+) [RHEA:20189]
  5,6-dihydrothymine + NAD(+) = thymine + NADH + H(+) [RHEA:28791]
Other members. Genes: pyrK (SAMN06265379_101429, A0A521AVG4), SAMN06265379_10449 (A0A521CYM8), SAMN06265379_104288 (A0A521D895)
